Organism: Pelotomaculum schinkii. Proteins placed by automatic annotation (unreviewed entries).

Sub-pathway: UDP from UMP (UMPK route)
Step 1 of 1: UMP kinase (EC 2.7.4.22). Genes: pyrH (Psch_00262, A0A4Y7RDC2)
  UMP + ATP = UDP + ADP [RHEA:24400]

Sub-pathway: CTP from UDP
Step 2 of 2: CTP synthase (glutamine hydrolyzing) (EC 6.3.4.2). Genes: pyrG (Psch_03926, A0A4Y7R6D7)
  UTP + L-glutamine + ATP + H2O = CTP + L-glutamate + ADP + phosphate + 2 H(+) [RHEA:26426]
  UTP + NH4(+) + ATP = CTP + ADP + phosphate + 2 H(+) [RHEA:16597]
  L-glutamine + H2O = L-glutamate + NH4(+) [RHEA:15889]

Pathway: CTP biosynthesis via de novo pathway (pyrimidine metabolism) in Pelotomaculum schinkii.
